# Protein biosynthesis > organelle machinery > plastidial ribosome > large ribosomal subunit proteome > component psRPL13

Organism: Olea europaea
Source: MapMan bin assignment (PLAZA 5.0)

Genes assigned to this bin (2):
- Oeu058458.1
- Oeu010028.4

Identifier: 17.7.2.1.11
Parent bin: Protein biosynthesis > organelle machinery > plastidial ribosome > large ribosomal subunit proteome
